NADH dehydrogenase in Apibacter raozihei HY041

Genome GCF_004014855.1 (Bacteroidota); 14 of 15 orthologous groups present.

- NuoB, NADH:ubiquinone oxidoreductase 20 kD subunit (chain B) or related Fe-S oxidoreductase (COG0377; EC 7.1.1.2): EOV51_RS02235 (WP_128149444.1, 181 aa)
  a ubiquinone + NADH + 5 H(+)(in) = a ubiquinol + NAD(+) + 4 H(+)(out)
- NuoD, NADH:ubiquinone oxidoreductase 49 kD subunit (chain D) (COG0649; EC 7.1.1.2): EOV51_RS02225 (WP_128149442.1, 414 aa)
  a ubiquinone + NADH + 5 H(+)(in) = a ubiquinol + NAD(+) + 4 H(+)(out)
- NuoK, NADH:ubiquinone oxidoreductase subunit 11 or 4L (chain K) (COG0713; EC 7.1.1.2): EOV51_RS02440 (WP_128149511.1, 107 aa)
  a ubiquinone + NADH + 5 H(+)(in) = a ubiquinol + NAD(+) + 4 H(+)(out)
- NuoA, NADH:ubiquinone oxidoreductase subunit 3 (chain A) (COG0838; EC 7.1.1.2): EOV51_RS02240 (WP_128149446.1, 121 aa)
  a ubiquinone + NADH + 5 H(+)(in) = a ubiquinol + NAD(+) + 4 H(+)(out)
- NuoJ, NADH:ubiquinone oxidoreductase subunit 6 (chain J) (COG0839; EC 7.1.1.2): EOV51_RS02445 (WP_128149513.1, 164 aa)
  a ubiquinone + NADH + 5 H(+)(in) = a ubiquinol + NAD(+) + 4 H(+)(out)
- NuoC, NADH:ubiquinone oxidoreductase 27 kD subunit (chain C) (COG0852; EC 7.1.1.2): EOV51_RS02230 (WP_128153276.1, 164 aa)
  a ubiquinone + NADH + 5 H(+)(in) = a ubiquinol + NAD(+) + 4 H(+)(out)
- NuoH, NADH:ubiquinone oxidoreductase subunit 1 (chain H) (COG1005; EC 7.1.1.2): EOV51_RS02455 (WP_128149515.1, 348 aa)
  a ubiquinone + NADH + 5 H(+)(in) = a ubiquinol + NAD(+) + 4 H(+)(out)
- NuoN, NADH:ubiquinone oxidoreductase subunit 2 (chain N) (COG1007; EC 7.1.1.2): EOV51_RS13585 (WP_128153071.1, 464 aa)
  a ubiquinone + NADH + 5 H(+)(in) = a ubiquinol + NAD(+) + 4 H(+)(out)
- NuoM, NADH:ubiquinone oxidoreductase subunit 4 (chain M) (COG1008; EC 7.1.1.2): EOV51_RS02430 (WP_128149507.1, 492 aa)
  a ubiquinone + NADH + 5 H(+)(in) = a ubiquinol + NAD(+) + 4 H(+)(out)
- NuoL, Membrane H+-translocase/NADH:ubiquinone oxidoreductase subunit 5 (chain L)/Multisubunit Na+/H+ antiporter, MnhA subunit (COG1009; EC 7.1.1.2): EOV51_RS02435 (WP_128149509.1, 631 aa)
  a ubiquinone + NADH + 5 H(+)(in) = a ubiquinol + NAD(+) + 4 H(+)(out)
- NuoG, NADH dehydrogenase/NADH:ubiquinone oxidoreductase 75 kD subunit (chain G) (COG1034; EC 7.1.1.2): EOV51_RS02460 (WP_128149517.1, 330 aa)
  a ubiquinone + NADH + 5 H(+)(in) = a ubiquinol + NAD(+) + 4 H(+)(out)
- NuoI, Formate hydrogenlyase subunit 6/NADH:ubiquinone oxidoreductase 23 kD subunit (chain I) (COG1143; EC 7.1.1.2): EOV51_RS02450 (WP_128153280.1, 165 aa)
  a ubiquinone + NADH + 5 H(+)(in) = a ubiquinol + NAD(+) + 4 H(+)(out)
- NuoF, NADH:ubiquinone oxidoreductase, NADH-binding 51 kD subunit (chain F) (COG1894; EC 7.1.1.2): EOV51_RS02470 (WP_128149521.1, 443 aa)
  a ubiquinone + NADH + 5 H(+)(in) = a ubiquinol + NAD(+) + 4 H(+)(out)
- NuoE, NADH:ubiquinone oxidoreductase 24 kD subunit (chain E) (COG1905; EC 7.1.1.2): EOV51_RS02475 (WP_128149523.1, 176 aa)
  a ubiquinone + NADH + 5 H(+)(in) = a ubiquinol + NAD(+) + 4 H(+)(out)
Not found in this genome: NDUFA12 (COG3761)
